L-histidine degradation into L-glutamate in Brachybacterium avium

Class: Amino-acid degradation. Proteins placed by automatic annotation (unreviewed entries).

Sub-pathway: N-formimidoyl-L-glutamate from L-histidine
Step 1 of 3: histidine ammonia-lyase (EC 4.3.1.3). Genes: hutH (CFK39_07700, A0A220UCJ8)
  L-histidine = trans-urocanate + NH4(+) [RHEA:21232]
Step 3 of 3: imidazolonepropionase (EC 3.5.2.7). Genes: hutI (CFK39_07710, A0A220UCV5)
  4-imidazolone-5-propanoate + H2O = N-formimidoyl-L-glutamate [RHEA:23660]
